# KEGG_UDP-GLUCOSE:(INDOL-3-YL)ACETATE_BETA-D-GLUCOSYLTRANSFERASE

Organism: Populus trichocarpa
Source: PlantGSEA

UDP-glucose:(indol-3-yl)acetate beta-D-glucosyltransferase

Genes (3):
Potri.009G095500 Potri.002G236400 Potri.007G049600
